Thiamine metabolism - Sphaerotilus microaerophilus
KEGG pathway smio00730
Organism: Sphaerotilus microaerophilus (Prokaryotes > Bacteria > Betaproteobacteria > Sphaerotilus)
The steps and any description are KEGG's general ones. This genome's genes are matched to them by orthology.
Class: Metabolism > Metabolism of cofactors and vitamins

[Reactions]
4-Amino-2-methyl-5-(phosphooxymethyl)pyrimidine => 4-Amino-5-hydroxymethyl-2-methylpyrimidine diphosphate. ATP + 4-Amino-2-methyl-5-(phosphooxymethyl)pyrimidine <=> ADP + 4-Amino-5-hydroxymethyl-2-methylpyrimidine diphosphate (R04509, EC 2.7.4.7). Catalysed by hydroxymethylpyrimidine/phosphomethylpyrimidine kinase: CATMQ487_51900.
Thiamin monophosphate => Thiamin diphosphate. ATP + Thiamin monophosphate <=> ADP + Thiamin diphosphate (R00617, EC 2.7.4.16). Catalysed by thiamine-monophosphate kinase: thiL (CATMQ487_08520).
Thiamin monophosphate => Thiamine. Thiamin monophosphate + H2O <=> Thiamine + Orthophosphate (R02135, EC 3.1.3.100). Catalysed by ribosome biogenesis GTPase / thiamine phosphate phosphatase: rsgA_1 (CATMQ487_17680), rsgA_2 (CATMQ487_47310).
4-Amino-5-hydroxymethyl-2-methylpyrimidine => 4-Amino-2-methyl-5-(phosphooxymethyl)pyrimidine. ATP + 4-Amino-5-hydroxymethyl-2-methylpyrimidine <=> ADP + 4-Amino-2-methyl-5-(phosphooxymethyl)pyrimidine (R03471, EC 2.7.1.49). Catalysed by hydroxymethylpyrimidine/phosphomethylpyrimidine kinase: CATMQ487_51900.
Thiamin diphosphate => Thiamin monophosphate. Thiamin diphosphate + H2O <=> Thiamin monophosphate + Orthophosphate (R00615, EC 3.6.1.-). Catalysed by ribosome biogenesis GTPase / thiamine phosphate phosphatase: rsgA_1, rsgA_2.
Thiamin diphosphate => Thiamin triphosphate. Thiamin diphosphate + ADP <=> Thiamin triphosphate + AMP (R11319, EC 2.7.4.3). Catalysed by adenylate kinase: adK (CATMQ487_35010).
D-Glyceraldehyde 3-phosphate + Pyruvate => 1-Deoxy-D-xylulose 5-phosphate. Pyruvate + D-Glyceraldehyde 3-phosphate <=> 1-Deoxy-D-xylulose 5-phosphate + CO2 (R05636, EC 2.2.1.7). Catalysed by 1-deoxy-D-xylulose-5-phosphate synthase: dxs (CATMQ487_45850).
[Enzyme]-cysteine + L-Cysteine => [Enzyme]-S-sulfanylcysteine. [Enzyme]-cysteine + L-Cysteine <=> [Enzyme]-S-sulfanylcysteine + L-Alanine (R07460, EC 2.8.1.7). Catalysed by cysteine desulfurase: iscS (CATMQ487_14630).
